Organism: Dioscorea dumetorum
Source: MapMan bin assignment (PLAZA 5.0)

Genes assigned to this bin (1):
- DDU469G0399

MapMan bin: Protein biosynthesis > ribosome biogenesis > small ribosomal subunit (SSU) > SSU processome > pre-40S ribosomal subunit nuclear assembly > assembly factor (NOC4)
Identifier: 17.1.3.2.1.13
Parent bin: Protein biosynthesis > ribosome biogenesis > small ribosomal subunit (SSU) > SSU processome > pre-40S ribosomal subunit nuclear assembly
